Organism: Candidatus Paraburkholderia kirkii UZHbot1. Proteins placed by automatic annotation (unreviewed entries).

Sub-pathway: UDP-alpha-D-glucuronate from UDP-alpha-D-glucose
Step 1 of 1: UDP-glucose 6-dehydrogenase (EC 1.1.1.22). Genes: BKIR_c7_1481 (G4MGX6)
  UDP-alpha-D-glucose + 2 NAD(+) + H2O = UDP-alpha-D-glucuronate + 2 NADH + 3 H(+) [RHEA:23596]

Pathway: UDP-alpha-D-glucuronate biosynthesis (nucleotide-sugar biosynthesis) in Candidatus Paraburkholderia kirkii UZHbot1.
